glycolysis II (from fructose 6-phosphate) in Roseitalea porphyridii
Subsystem of Roseitalea-porphyridii (paromita98/RECONSTRUCTION-OF-GENOME-SCALE-METABOLIC-MODEL), a genome-scale metabolic model of Roseitalea porphyridii. It holds 39 reactions and 9 genes.

1. 2-phospho-D-glycerate hydro-lyase (phosphoenolpyruvate-forming), EC 4.2.1.11
   2-Phospho-D-glycerate <-> H2O + Phosphoenolpyruvate  (cytosol)
   Genes: NZ_CP036532_1_1805867_1807093
   KEGG R00658; MetaNetX MNXR97932

2. ATP:pyruvate 2-O-phosphotransferase, EC 2.7.1.40
   H+ + ADP + Phosphoenolpyruvate -> Pyruvate + ATP  (cytosol)
   Genes: NZ_CP036532_1_2995256_2993856
   KEGG R00200; MetaNetX MNXR103371

3. ATP:pyruvate,water phosphotransferase, EC 2.7.9.2
   H2O + Pyruvate + ATP -> Phosphate + 3 H+ + AMP + Phosphoenolpyruvate  (cytosol)
   Genes: NZ_CP036532_1_1741062_1743389
   KEGG R00199; MetaNetX MNXR103140

4. GTP:pyruvate 2-O-phosphotransferase, EC 2.7.1.40
   H+ + Phosphoenolpyruvate + GDP -> Pyruvate + GTP  (cytosol)
   Genes: NZ_CP036532_1_2995256_2993856
   KEGG R00430; MetaNetX MNXR100460

5. CTP:pyruvate 2-O-phosphotransferase, EC 2.7.1.40
   H+ + Phosphoenolpyruvate + CDP -> Pyruvate + CTP  (cytosol)
   Genes: NZ_CP036532_1_2995256_2993856
   KEGG R00572; MetaNetX MNXR103373

6. CTP:D-fructose-6-phosphate 1-phosphotransferase, EC 2.7.1.11
   CTP + D-fructose-6-phosphate -> H+ + CDP + D-fructose-1,6-bisphosphate  (cytosol)
   KEGG R00767; MetaNetX MNXR106674

7. D-Fructose-1,6-bisphosphate 1-phosphohydrolase, EC 3.1.3.11
   H2O + D-fructose-1,6-bisphosphate -> Phosphate + D-fructose-6-phosphate  (cytosol)
   Genes: NZ_CP036532_1_2000403_1999471
   KEGG R00762; MetaNetX MNXR106670

8. ATP:D-fructose-6-phosphate 1-phosphotransferase, EC 2.7.1.11
   ATP + D-fructose-6-phosphate -> H+ + ADP + D-fructose-1,6-bisphosphate  (cytosol)
   KEGG R00756; MetaNetX MNXR106666

9. D-fructose-1,6-bisphosphate D-glyceraldehyde-3-phosphate-lyase (glycerone-phosphate-forming), EC 4.1.2.13, 4.1.2.7
   D-fructose-1,6-bisphosphate <-> Glycerone-phosphate + Glyceraldehyde3-phosphate  (cytosol)
   Genes: NZ_CP036532_1_2950601_2949609
   KEGG R01068; MetaNetX MNXR99459

10. D-glyceraldehyde-3-phosphate aldose-ketose-isomerase, EC 5.3.1.1
   Glyceraldehyde3-phosphate <-> Glycerone-phosphate  (cytosol)
   Genes: NZ_CP036532_1_1957552_1956806
   KEGG R01015; MetaNetX MNXR104918

11. Sedoheptulose 1,7-bisphosphate D-glyceraldehyde-3-phosphate-lyase, EC 4.1.2.13, 4.1.2.7
   Sedoheptulose 1,7-bisphosphate <-> Glycerone-phosphate + D-Erythrose4-phosphate  (cytosol)
   Genes: NZ_CP036532_1_2950601_2949609
   KEGG R01829; MetaNetX MNXR99461

12. D-Fructose 1-phosphate D-glyceraldehyde-3-phosphate-lyase, EC 4.1.2.13, 4.1.2.7
   D-fructose-1-phosphate <-> Glycerone-phosphate + D-Glyceraldehyde  (cytosol)
   Genes: NZ_CP036532_1_2950601_2949609
   KEGG R02568; MetaNetX MNXR99460

13. beta-D-fructose-1,6-bisphosphate D-glyceraldehyde-3-phosphate-lyase (glycerone-phosphate-forming), EC 4.1.2.13, 4.1.2.7
   1,6-di-O-phosphonato-beta-D-fructofuranose <-> Glycerone-phosphate + Glyceraldehyde3-phosphate  (cytosol)
   Genes: NZ_CP036532_1_2950601_2949609

14. D-Glyceraldehyde-3-phosphate:NAD+ oxidoreductase(phosphorylating), EC 1.2.1.12
   Phosphate + NAD + Glyceraldehyde3-phosphate <-> H+ + NADH + 1,3-Bisphospho-D-glycerate  (cytosol)
   Genes: NZ_CP036532_1_2954053_2953058
   KEGG R01061; MetaNetX MNXR100040

15. ATP:3-phospho-D-glycerate 1-phosphotransferase, EC 2.7.2.3
   3-Phosphoglycerate + ATP <-> ADP + 1,3-Bisphospho-D-glycerate  (cytosol)
   Genes: NZ_CP036532_1_2951948_2950764
   KEGG R01512; MetaNetX MNXR102538

16. UTP:D-fructose-6-phosphate 1-phosphotransferase, EC 2.7.1.11
   UTP + D-fructose-6-phosphate -> H+ + UDP + D-fructose-1,6-bisphosphate  (cytosol)
   KEGG R00769; MetaNetX MNXR106676

17. ITP:D-fructose-6-phosphate 1-phosphotransferase, EC 2.7.1.11
   ITP + D-fructose-6-phosphate -> H+ + IDP + D-fructose-1,6-bisphosphate  (cytosol)
   KEGG R00770; MetaNetX MNXR106677

18. ITP:pyruvate 2-O-phosphotransferase, EC 2.7.1.40
   H+ + Phosphoenolpyruvate + IDP -> Pyruvate + ITP  (cytosol)
   Genes: NZ_CP036532_1_2995256_2993856
   KEGG R00724; MetaNetX MNXR103374

19. ITP:Sedoheptulose 7-phosphate 1-phosphotransferase, EC 2.7.1.11
   ITP + Sedoheptulose7-phosphate -> H+ + IDP + Sedoheptulose 1,7-bisphosphate  (cytosol)

20. ITP:D-Tagatose 6-phosphate 1-phosphotransferase, EC 2.7.1.11
   ITP + D-Tagatose 6-phosphate -> H+ + IDP + D-Tagatose 1,6-biphosphate  (cytosol)
   KEGG R03239; MetaNetX MNXR108041

21. ITP:D-fructose-6-phosphate 1-phosphotransferase, EC 2.7.1.11
   ITP + 6-O-phosphonato-beta-D-fructofuranose -> H+ + IDP + 1,6-di-O-phosphonato-beta-D-fructofuranose  (cytosol)

22. beta-D-Fructose 1,6-bisphosphate 1-phosphohydrolase, EC 3.1.3.11
   H2O + 1,6-di-O-phosphonato-beta-D-fructofuranose -> Phosphate + 6-O-phosphonato-beta-D-fructofuranose  (cytosol)
   Genes: NZ_CP036532_1_2000403_1999471

23. CTP:D-fructose-6-phosphate 1-phosphotransferase, EC 2.7.1.11
   CTP + 6-O-phosphonato-beta-D-fructofuranose -> H+ + CDP + 1,6-di-O-phosphonato-beta-D-fructofuranose  (cytosol)

24. Fructose-bisphosphatase, EC 3.1.3.11
   H2O + 1,6-di-O-phosphonato-beta-D-fructofuranose -> Phosphate + D-fructose-6-phosphate  (cytosol)
   Genes: NZ_CP036532_1_2000403_1999471

25. UTP:D-fructose-6-phosphate 1-phosphotransferase, EC 2.7.1.11
   UTP + 6-O-phosphonato-beta-D-fructofuranose -> H+ + UDP + 1,6-di-O-phosphonato-beta-D-fructofuranose  (cytosol)

26. ATP:D-fructose-6-phosphate 1-phosphotransferase, EC 2.7.1.11
   ATP + 6-O-phosphonato-beta-D-fructofuranose -> H+ + ADP + 1,6-di-O-phosphonato-beta-D-fructofuranose  (cytosol)

27. CTP:Sedoheptulose 7-phosphate 1-phosphotransferase, EC 2.7.1.11
   CTP + Sedoheptulose7-phosphate -> H+ + CDP + Sedoheptulose 1,7-bisphosphate  (cytosol)

28. CTP:D-Tagatose 6-phosphate 1-phosphotransferase, EC 2.7.1.11
   CTP + D-Tagatose 6-phosphate -> H+ + CDP + D-Tagatose 1,6-biphosphate  (cytosol)
   KEGG R03237; MetaNetX MNXR108039

29. UTP:pyruvate 2-O-phosphotransferase, EC 2.7.1.40
   H+ + UDP + Phosphoenolpyruvate -> Pyruvate + UTP  (cytosol)
   Genes: NZ_CP036532_1_2995256_2993856
   KEGG R00659; MetaNetX MNXR103372

30. UTP:Sedoheptulose 7-phosphate 1-phosphotransferase, EC 2.7.1.11
   UTP + Sedoheptulose7-phosphate -> H+ + UDP + Sedoheptulose 1,7-bisphosphate  (cytosol)

31. UTP:D-Tagatose 6-phosphate 1-phosphotransferase, EC 2.7.1.11
   UTP + D-Tagatose 6-phosphate -> H+ + UDP + D-Tagatose 1,6-biphosphate  (cytosol)
   KEGG R03238; MetaNetX MNXR108040

32. dATP:pyruvate 2-O-phosphotransferase, EC 2.7.1.40
   H+ + Phosphoenolpyruvate + dADP -> Pyruvate + dATP  (cytosol)
   Genes: NZ_CP036532_1_2995256_2993856
   KEGG R01138; MetaNetX MNXR97145

33. dGTP:pyruvate 2-O-phosphotransferase, EC 2.7.1.40
   H+ + Phosphoenolpyruvate + dGDP -> Pyruvate + dGTP  (cytosol)
   Genes: NZ_CP036532_1_2995256_2993856
   KEGG R01858; MetaNetX MNXR95613

34. NTP:pyruvate O2-phosphotransferase, EC 2.7.1.40
   H+ + Phosphoenolpyruvate + NDP -> Pyruvate + NTP  (cytosol)
   Genes: NZ_CP036532_1_2995256_2993856
   KEGG R02320; MetaNetX MNXR107441

35. 2,3-bisphospho-D-glycerate 2-phosphohydrolase, EC 5.4.2.11, 3.1.3.13
   H2O + DPG -> Phosphate + 2 H+ + 3-Phosphoglycerate  (cytosol)
   Genes: NZ_CP036532_1_265936_265319

36. 2-Phospho-D-glycerate 2,3-phosphomutase, EC 5.4.2.11, 3.1.3.13
   2-Phospho-D-glycerate <-> 3-Phosphoglycerate  (cytosol)
   Genes: NZ_CP036532_1_265936_265319
   KEGG R01518; MetaNetX MNXR102547

37. ATP:Sedoheptulose 7-phosphate 1-phosphotransferase, EC 2.7.1.11
   ATP + Sedoheptulose7-phosphate -> H+ + ADP + Sedoheptulose 1,7-bisphosphate  (cytosol)
   KEGG R01843; MetaNetX MNXR102510

38. ATP:D-tagatose-6-phosphate 1-phosphotransferase, EC 2.7.1.11
   ATP + D-Tagatose 6-phosphate -> H+ + ADP + D-Tagatose 1,6-biphosphate  (cytosol)
   KEGG R03236; MetaNetX MNXR102509

39. 3-Phospho-D-erythronate hydro-lyase, EC 4.2.1.11
   3-Phospho-D-erythronate <-> H2O + Phosphoenol-4-deoxy-3-tetrulosonate  (cytosol)
   Genes: NZ_CP036532_1_1805867_1807093
   KEGG R04206; MetaNetX MNXR108733

Genes: NZ_CP036532_1_1741062_1743389, NZ_CP036532_1_2995256_2993856, NZ_CP036532_1_1805867_1807093, NZ_CP036532_1_2000403_1999471, NZ_CP036532_1_1957552_1956806, NZ_CP036532_1_2954053_2953058, NZ_CP036532_1_2950601_2949609, NZ_CP036532_1_2951948_2950764, NZ_CP036532_1_265936_265319